Glycerol degradation via glycerol kinase pathway in Modicisalibacter ilicicola DSM 19980

Class: Polyol metabolism. Proteins placed by automatic annotation (unreviewed entries).

Sub-pathway: sn-glycerol 3-phosphate from glycerol
Step 1 of 1: glycerol kinase (EC 2.7.1.30). Genes: glpK (SAMN02745148_01896, A0A1M4Z7I5)
  glycerol + ATP = sn-glycerol 3-phosphate + ADP + H(+) [RHEA:21644]
